# Chlorocyclohexane and chlorobenzene degradation - Halomonas binhaiensis
KEGG pathway hbh00361
Organism: Halomonas binhaiensis (Prokaryotes > Bacteria > other Gammaproteobacteria > Halomonas)
Derived from the reference map by orthology, which does not show that the pathway is active here.
Class: Metabolism > Xenobiotics biodegradation and metabolism

## Reactions
  2,5-Dichloro-carboxymethylenebut-2-en-4-olide => 2,5-Dichloro-4-oxohex-2-enedioate. 2,5-Dichloro-carboxymethylenebut-2-en-4-olide + H2O <=> 2,5-Dichloro-4-oxohex-2-enedioate (R06835, EC 3.1.1.45). Catalysed by carboxymethylenebutenolidase: E4T21_16810.
  Chloroacetic acid => Glycolate. Chloroacetic acid + H2O <=> Glycolate + Hydrochloric acid (R05287, EC 3.8.1.3). Catalysed by haloacetate dehalogenase: E4T21_09410.
  cis-2-Chloro-4-carboxymethylenebut-2-en-1,4-olide => 2-Chloromaleylacetate. cis-2-Chloro-4-carboxymethylenebut-2-en-1,4-olide + H2O <=> 2-Chloromaleylacetate (R05511, EC 3.1.1.45). Catalysed by carboxymethylenebutenolidase: E4T21_16810.
  trans-4-Carboxymethylenebut-2-en-4-olide => 2-Maleylacetate. trans-4-Carboxymethylenebut-2-en-4-olide + H2O <=> 2-Maleylacetate (R06838, EC 3.1.1.45). Catalysed by carboxymethylenebutenolidase: E4T21_16810.
  4-Chlorocatechol => 3-Chloro-cis,cis-muconate. 4-Chlorocatechol + Oxygen <=> 3-Chloro-cis,cis-muconate (R04258, EC 1.13.11.1). Catalysed by catechol 1,2-dioxygenase: catA (E4T21_01730).
  cis-4-Carboxymethylenebut-2-en-4-olide => 2-Maleylacetate. cis-4-Carboxymethylenebut-2-en-4-olide + H2O <=> 2-Maleylacetate (R03893, EC 3.1.1.45). Catalysed by carboxymethylenebutenolidase: E4T21_16810.
  3-Chloro-cis,cis-muconate => Protoanemonin. 3-Chloro-cis,cis-muconate <=> Protoanemonin + Hydrochloric acid + CO2 (R05390, EC 5.5.1.1). Catalysed by muconate cycloisomerase: E4T21_01720.
  Protoanemonin => cis-Acetylacrylate. Protoanemonin + H2O <=> cis-Acetylacrylate (R05510, EC 3.1.1.45). Catalysed by carboxymethylenebutenolidase: E4T21_16810.
  Tetrachlorocatechol => Tetrachloro-cis,cis-muconate. Tetrachlorocatechol + Oxygen <=> Tetrachloro-cis,cis-muconate (R09134, EC 1.13.11.1). Catalysed by catechol 1,2-dioxygenase: catA.
  2,3,5-Trichlorodienelactone => 2,3,5-Trichloromaleylacetate. 2,3,5-Trichlorodienelactone + H2O <=> 2,3,5-Trichloromaleylacetate (R09136, EC 3.1.1.45). Catalysed by carboxymethylenebutenolidase: E4T21_16810.
